Fatty acid beta-oxidation in Eremothecium gossypii ATCC 10895

Class: Lipid metabolism. Proteins placed by automatic annotation (unreviewed entries).

Member: enoyl-CoA hydratase 2 (EC 4.2.1.119); (3R)-hydroxyacyl-CoA dehydrogenase (EC 1.1.1.n12). Genes: AGOS_AGL060W (Q750L7)
  a (3R)-3-hydroxyacyl-CoA = a (2E)-enoyl-CoA + H2O [RHEA:26526]
  a (3R)-3-hydroxyacyl-CoA + NAD(+) = a 3-oxoacyl-CoA + NADH + H(+) [RHEA:32711]
